Organism: Lactobacillus equicursoris DSM 19284 = JCM 14600 = CIP 110162. Proteins placed by automatic annotation (unreviewed entries).

Member: acyl phosphate:glycerol-3-phosphate acyltransferase (EC 2.3.1.275). Genes: plsY (FC20_GL001588, K0NM26), plsY (FC20_GL001113, K0NYY7)
  an acyl phosphate + sn-glycerol 3-phosphate = a 1-acyl-sn-glycero-3-phosphate + phosphate [RHEA:34075]
Member: phosphate acyltransferase (EC 2.3.1.274). Genes: plsX (FC20_GL000612, A0A0R1MEM9)
  a fatty acyl-[ACP] + phosphate = an acyl phosphate + holo-[ACP] [RHEA:42292]

Pathway: phospholipid metabolism (lipid metabolism) in Lactobacillus equicursoris DSM 19284 = JCM 14600 = CIP 110162.
